Organism: Brassica rapa
Source: MapMan bin assignment (PLAZA 5.0)

Genes assigned to this bin (4):
BraA05t20667Z, BraA06t23274Z, BraA06t23299Z, BraA06t27588Z

MapMan bin: Clade-specific metabolism > Brassicaceae > glucosinolate degradation > epithiospecifier protein (ESP)
Identifier: 30.1.2.3
Parent bin: Clade-specific metabolism > Brassicaceae > glucosinolate degradation
